EMBL GEMs Erythrobacter litoralis HTCC2594: genome-scale metabolic model of Erythrobacter litoralis HTCC2594
Built automatically with CarveMe from the RefSeq genome (Machado et al. 2018, PMID 30192979).

The model has 1463 reactions, 1063 metabolites and 592 genes. Metabolites by compartment: cytosol 775, periplasm 155, extracellular space 133.
The model file names no subsystems; reactions are grouped by the subsystem or pathway that their identifiers have in BiGG, VMH, KEGG or MetaCyc, so a group may be only a fragment of its pathway.

Subsystems (reactions, genes):
- Exchange and demand reactions: 136, 0
- Cofactor and Prosthetic Group Biosynthesis: 133, 97
- Cell Envelope Biosynthesis: 115, 41
- Glycerophospholipid metabolism: 114, 17
- Transport, Inner Membrane: 102, 26
- Nucleotide Salvage Pathway: 74, 34
- Membrane Lipid Metabolism: 59, 38
- Alternate Carbon Metabolism: 57, 43
- Transport, Outer Membrane Porin: 57, 3
- Transport: 47, 18
- Transport, extracellular: 35, 13
- Inorganic Ion Transport and Metabolism: 33, 19
- Arginine and proline metabolism: 30, 26
- Murein Recycling: 25, 20
- Purine and Pyrimidine Biosynthesis: 24, 23
- Tyrosine, Tryptophan, and Phenylalanine Metabolism: 21, 22
- Valine, leucine, and isoleucine metabolism: 20, 17
- Reactions with no subsystem: 18, 9
- Glycolysis / Gluconeogenesis: 16, 16
- Cysteine Metabolism: 14, 20
- Methionine Metabolism: 14, 12
- PHAs Metabolism: 14, 2
- Transport, Outer Membrane: 13, 5
- Folate Metabolism: 13, 10
- Threonine and Lysine Metabolism: 13, 14
- Oxidative Phosphorylation: 13, 17
- Pentose phosphate pathway: 13, 10
- Murein Biosynthesis: 12, 7
- Histidine metabolism: 11, 13
- Citric Acid Cycle: 10, 9
- Glycine and Serine Metabolism: 9, 7
- Alanine and Aspartate Metabolism: 8, 7
- Carbohydrates and related molecules: 8, 5
- Amino acids and related molecules: 8, 6
- Pyruvate metabolism: 7, 5
- Vitamins and Cofactor Biosynthesis: 6, 4
- Nitrogen metabolism: 6, 4
- Methylglyoxal Metabolism: 6, 5
- Lysine metabolism: 6, 7
- Glutamate metabolism: 6, 5
- Anaplerotic Reactions: 6, 7
- Lipids: 5, 4
- Redox Metabolism: 5, 3
- Valine, leucine and isoleucine degradation: 5, 3
- Tyrosine metabolism: 4, 2
- Amino Acid Metabolism: 4, 5
- Fatty acid activation: 4, 7
- Fatty Acid Metabolism: 4, 0
- Central Metabolism: 4, 5
- Galactose metabolism: 4, 2
- Fatty Acid Degradation: 3, 6
- Lysine biosynthesis: 3, 2
- Nucleotide Metabolism: 3, 3
- TCA cycle: 3, 3
- Aromatic Compound degradation: 3, 1
- Aromatic Compounds Degradation, Toluene Pathway: 3, 2
- Polyprenyl Metabolism: 3, 2
- Fructose and mannose metabolism: 3, 1
- Glyoxylate and dicarboxylate metabolism: 3, 1
- Glycine, serine, alanine, and threonine metabolism: 3, 3
- Nucleotides and nucleic acids: 3, 4
- Nucleotides: 2, 3
- Glycerolipid metabolism: 2, 4
- Respiratory chain: 2, 2
- Glycine, serine and threonine metabolism: 2, 1
- Other Amino Acid Metabolism: 2, 2
- Pyrimidine metabolism: 2, 1
- Folate biosynthesis: 2, 1
- Riboflavin metabolism: 2, 3
- Glyoxylate Metabolism: 2, 1
- Glutathione metabolism: 2, 2
- Energy Metabolism: 2, 1
- Propanoate metabolism: 2, 2
- NAD Metabolism: 2, 1
- Biomass and maintenance functions: 2, 2
- Respiration: 2, 2
- Pentose and glucuronate interconversions: 2, 2
- Benzoate degradation: 1, 1
- Aminosugars metabolism: 1, 0
- Coenzymes and prosthetic groups: 1, 1
- beta-Alanine metabolism: 1, 0
- Sulfur metabolism: 1, 1
- Alternate Carbon and Nitrogen source, Amines and Polyamines Metabolism: 1, 1
- ROS Detoxification: 1, 0
- Purine metabolism: 1, 0
- UTP/CTP de novo Synthesis: 1, 1
- Photosynthesis: 1, 0
- Membrane Metabolism: 1, 0
- Calvin cycle/Pentose phosphate pathway: 1, 0
- Butanoate metabolism: 1, 1
- Anaplerotic Pathway: 1, 0
- Starch and sucrose metabolism: 1, 1
- Inositol phosphate metabolism: 1, 1
- 1 2 Propanediol Catabolism: 1, 1
- Inositol Metabolism: 1, 1
- Other: 1, 0
- Vitamin B6 metabolism: 1, 1
- Pyridoxine Metabolism: 1, 1
- Secondary transporters: 1, 1
- Cofactor Metabolism: 1, 0
- Oxidoreduction of electron transfer metabolites: 1, 1
- Cofactor and Prosthetic Group Metabolism: 1, 3
- Thiamine metabolism: 1, 0
- Tryptophan metabolism: 1, 1

Biomass reaction Biomass reaction: 0.000215957 10-Formyltetrahydrofolate + 0.497466 L-Alanine + 0.000215957 S-Adenosyl-L-methionine + 0.286451 L-Arginine + 0.233442 L-Asparagine + 0.233442 L-Aspartate + 52.4155 ATP + 0.00504062 Calcium + 0.00504062 Chloride + 0.000557809 Coenzyme A + 9.68419e-05 Co2+ + 0.129292 CTP + 0.000686609 Cu2+ + 0.0886878 L-Cysteine + 0.0253397 DATP + 0.0261638 DCTP + 0.0261638 DGTP + 0.0253397 DTTP + 0.000215957 Flavin adenine dinucleotide oxidized + 0.00650293 Fe2+ + 0.00756142 Fe3+ + 0.254849 L-Glutamine + 0.254849 L-Glutamate + 0.59329 Glycine + 0.208303 GTP + 47.0666 H2O + 0.0917461 L-Histidine + 0.281354 L-Isoleucine + 0.189029 Potassium + 0.436303 L-Leucine + 0.332324 L-Lysine + 0.148832 L-Methionine + 0.00840103 Magnesium + 0.000215957 5,10-Methylenetetrahydrofolate + 0.000669178 Mn2+ + 9.68419e-05 Menaquinol 8 + 0.00177318 Nicotinamide adenine dinucleotide + 0.000432883 Nicotinamide adenine dinucleotide phosphate + 0.179414 L-Phenylalanine + 0.214074 L-Proline + 0.000215957 Pyridoxal 5'-phosphate + 0.000215957 Riboflavin + 0.208977 L-Serine + 0.004201 Sulfate + 0.000215957 5,6,7,8-Tetrahydrofolate + 0.000215957 Thiamine diphosphate + 0.245675 L-Threonine + 0.0550478 L-Tryptophan + 0.133541 L-Tyrosine + 0.0968419 Undecaprenyl-diphospho-N-acetylmuramoyl-(N-acetylglucosamine)-L-ala-D-glu-meso-2,6-diaminopimeloyl-D-ala-D-ala + 0.139553 UTP + 0.409798 L-Valine + 0.000330231 Zinc => 52.2462 ADP + 52.2462 H+ + 52.242 Phosphate + 0.749462 Diphosphate